Organism: Olea europaea
Source: MapMan bin assignment (PLAZA 5.0)

Genes assigned to this bin (3):
- Oeu009355.1
- Oeu003984.1
- Oeu024028.1

MapMan bin: Phytohormone action > ethylene > perception and signal transduction > receptor regulatory factor (RTE/RTH)
Identifier: 11.5.2.2
Parent bin: Phytohormone action > ethylene > perception and signal transduction
